Purine salvage in Dermacoccus nishinomiyaensis M25

Genome GCF_000725405.1 (Actinomycetota); 3 of 5 orthologous groups present.

- XapA, Purine nucleoside phosphorylase (COG0005; EC 2.4.2.1): HX89_RS10190 (WP_038569015.1, 278 aa)
- Apt, Adenine/guanine phosphoribosyltransferases (COG0503; EC 2.4.2.7): HX89_RS06580 (WP_038567957.1, 176 aa)
- HptA, Hypoxanthine-guanine phosphoribosyltransferase (COG0634; EC 2.4.2.8): HX89_RS12195 (WP_038571717.1, 183 aa)
Not found in this genome: DeoD (COG0813), Hpt1 (COG2236)
